# Cell cycle organisation > mitosis and meiosis > meiotic recombination > meiotic crossover > FIGL1-FLIP meiotic crossover regulator complex > ATPase component FIGL1

Organism: Cucumis sativus L.
Source: MapMan bin assignment (PLAZA 5.0)

Genes assigned to this bin (1):
- CsaV3_2G034150

Identifier: 13.3.5.5.5.1
Parent bin: Cell cycle organisation > mitosis and meiosis > meiotic recombination > meiotic crossover > FIGL1-FLIP meiotic crossover regulator complex
